Organism: Saccharum spontaneum
Source: MapMan bin assignment (PLAZA 5.0)

Replication host factor (7):
Sspon.01G0001140-1A, Sspon.01G0001140-1P, Sspon.01G0022050-2C, Sspon.01G0022050-3D, Sspon.02G0026250-1A, Sspon.02G0026420-2C, Sspon.04G0006180-1A

Replication host factor (2):
Sspon.01G0015020-1A, Sspon.01G0015020-3D

Small GTPase (5):
Sspon.01G0005550-1A, Sspon.01G0005550-2B, Sspon.01G0005550-3D, Sspon.04G0022620-1B, Sspon.04G0022620-2D

MapMan bin: External stimuli response > virus > tobamovirus multiplication
Identifier: 26.11.2
Parent bin: External stimuli response > virus
Child terms with annotated genes: External stimuli response > virus > tobamovirus multiplication > replication host factor (TOM1) (7); External stimuli response > virus > tobamovirus multiplication > replication host factor (TOM2A) (2); External stimuli response > virus > tobamovirus multiplication > small GTPase (ARL8) (5)
